Protein translocation > endoplasmic reticulum > GET post-translational insertion system > receptor component GET1
Oryza sativa Japonica Group, MapMan bin assignment (MapMan store resource 541)

Identifier: 23.3.2.3
Parent bin: Protein translocation > endoplasmic reticulum > GET post-translational insertion system

Genes assigned to this bin (1):
- LOC4340400 (protein GET1)
